RNA biosynthesis > organelle machinery > RNA polymerase activities > plastid-encoded RNA polymerase (PEP) complex > regulatory co-factor components > component TAC5
Zea mays, MapMan bin assignment (MapMan store resource 537)

Identifier: 15.6.1.2.3.1
Parent bin: RNA biosynthesis > organelle machinery > RNA polymerase activities > plastid-encoded RNA polymerase (PEP) complex > regulatory co-factor components

Genes assigned to this bin (1):
- LOC100281154 (peptidoglycan binding domain containing protein)
